Inositol phosphate metabolism - Weissella sagaensis
KEGG pathway wsa00562
Organism: Weissella sagaensis (Prokaryotes > Bacteria > Bacilli > Weissella)
The steps and any description are KEGG's general ones. This genome's genes are matched to them by orthology.
Only part of this genome's gene assignments is listed here.
Class: Metabolism > Carbohydrate metabolism

[Reactions]
Glycerone phosphate => D-Glyceraldehyde 3-phosphate. D-Glyceraldehyde 3-phosphate <=> Glycerone phosphate (R01015, EC 5.3.1.1). Catalysed by triosephosphate isomerase (TIM): tpiA (AB9G37_05055), tpiA (AB9G37_09225).
